# Homologous recombination - Pannonibacter phragmitetus
KEGG pathway pphr03440
Organism: Pannonibacter phragmitetus (Prokaryotes > Bacteria > Alphaproteobacteria > Pannonibacter)
Genes are placed on KEGG's reference pathway by orthology. The organism may not use every step.
Class: Genetic Information Processing > Replication and repair

Homologous recombination (HR) is essential for the accurate repair of DNA double-strand breaks (DSBs), potentially lethal lesions. HR takes place in the late S-G2 phase of the cell cycle and involves the generation of a single-stranded region of DNA, followed by strand invasion, formation of a Holliday junction, DNA synthesis using the intact strand as a template, branch migration and resolution. It is investigated that RecA/Rad51 family proteins play a central role. The breast cancer susceptibility protein Brca2 and the RecQ helicase BLM (Bloom syndrome mutated) are tumor suppressors that maintain genome integrity, at least in part, through HR.

Genes
* APZ00_16440: single-stranded-DNA-specific exonuclease RecJ [K07462; EC 3.1.-.-]
* APZ00_03020: single-stranded DNA-binding protein [K03111]
* APZ00_10645: single-stranded DNA-binding protein [K03111]
* APZ00_15885: single-stranded DNA-binding protein [K03111]
* APZ00_19150: single-stranded DNA-binding protein [K03111]
* APZ00_06215: recombinase RecF [K03629]
* APZ00_22155: DNA repair protein RecO [K03584]
* APZ00_06315: recombination protein RecR [K06187]
* APZ00_15160: DNA recombination/repair protein RecA [K03553]
* APZ00_06260: DNA polymerase I [K02335; EC 2.7.7.7]
* APZ00_09530: ATP-dependent DNA helicase RuvA [K03550]
* APZ00_09535: ATP-dependent DNA helicase RuvB [K03551; EC 5.6.2.4]
* APZ00_09525: Holliday junction resolvase [K01159; EC 3.1.21.10]
* APZ00_18040: ATP-dependent DNA helicase RecG [K03655; EC 5.6.2.4]
* APZ00_17605: DNA polymerase III subunit alpha [K02337; EC 2.7.7.7]
* APZ00_06220: DNA polymerase III subunit beta [K02338; EC 2.7.7.7]
* APZ00_07520: DNA polymerase III subunit gamma/tau [K02343; EC 2.7.7.7]
* APZ00_06575: DNA polymerase III subunit delta [K02340; EC 2.7.7.7]
* APZ00_18345: DNA polymerase III subunit delta' [K02341; EC 2.7.7.7]
* APZ00_06505: DNA polymerase III subunit epsilon [K02342; EC 2.7.7.7]
* APZ00_20795: DNA polymerase III subunit epsilon [K02342; EC 2.7.7.7]
* APZ00_18875: DNA polymerase III subunit chi [K02339; EC 2.7.7.7]
* APZ00_05715: primosomal protein N' [K04066; EC 5.6.2.4]
